Protein lipoylation via exogenous pathway in Paenibacillus montanisoli

Class: Protein modification. Proteins placed by automatic annotation (unreviewed entries).

Sub-pathway: protein N(6)-(lipoyl)lysine from lipoate
Step 1 of 2: lipoate--protein ligase (EC 6.3.1.20). Genes: DL346_17025 (A0A328TX93)
  L-lysyl-[lipoyl-carrier protein] + (R)-lipoate + ATP = N(6)-[(R)-lipoyl]-L-lysyl-[lipoyl-carrier protein] + AMP + diphosphate + H(+) [RHEA:49288]
